Organism: Lupinus albus
Source: MapMan bin assignment (PLAZA 5.0)

Genes assigned to this bin (1):
- Lalb_Chr08g0237951

MapMan bin: Vesicle trafficking > ER export trafficking > vesicle tethering > TRAPP-I tethering complex > component TRAPPC2/TRS20
Identifier: 22.1.3.1.2
Parent bin: Vesicle trafficking > ER export trafficking > vesicle tethering > TRAPP-I tethering complex
